# Utp4
Organism: Mus musculus (translated from human by orthology)
Evidence: text mining, prediction, high-throughput screens or automatic expansion of pathway diagrams; not curated as such by hand
Identifier: Q8R2N2
Protein name: U3 small nucleolar RNA-associated protein 4 homolog

Text-mined or predicted regulation:
Transcription factors without a cited paper, each regulates transcription of Utp4: Ctcf, Gata2, Prdm14, Stat1 [PAZAR, DoRothEA confidence D]